phaeogem Halopteris paniculata: Reactions with no subsystem (part 10 of 13)
Organism: Halopteris paniculata
1059 reactions and 3877 genes.

- a [protein]-L-glutamine + a [protein]-L-lysine -> a protein with an N6-(γ-glutamyl)-L-lysine crosslink + ammonium in the cytosol. 2.3.2.13-RXN, encoded by (H_paniculata_contig1007_56_1 and H_paniculata_contig1894_4730_1) or (H_paniculata_contig6165_13884_1) or (H_paniculata_contig66705_14556_1) or (H_paniculata_contig1007_56_1).
- methylglyoxal + a [protein]-L-lysine -> an N6-(1-hydroxy-2-oxopropyl)-[protein]-L-lysine + H+ in the cytosol. RXN-17631, no gene assigned.
- an N6-(1-hydroxy-2-oxopropyl)-[protein]-L-lysine + H2O -> a [protein]-L-lysine + (R)-lactate in the cytosol. RXN-17632, encoded by (H_paniculata_contig1989_5080_1) or (H_paniculata_contig4049_10473_1) or (H_paniculata_contig393_10219_1 and H_paniculata_contig970_17373_1).
- an [E2 ubiquitin-conjugating enzyme]-S-ubiquitinyl-L-cysteine + a [protein]-L-lysine -> an [E2 ubiquitin-conjugating enzyme]-L-cysteine + a [protein]-N6-monoubiquitinyl-L-lysine + H+ in the cytosol. RXN-19355, encoded by (H_paniculata_contig32122_8649_1) or (H_paniculata_contig4875_12009_1) or (H_paniculata_contig1528_3104_1) or (H_paniculata_contig6840_14766_1) or (H_paniculata_contig2933_7998_1) or (H_paniculata_contig26940_7372_1) or (H_paniculata_contig13924_2404_1 and H_paniculata_contig6840_14766_1) or (H_paniculata_contig469_11678_1) or (H_paniculata_contig2993_8126_1 and H_paniculata_contig32122_8649_1) or (H_paniculata_contig1725_4038_1) or (H_paniculata_contig10872_561_1) or (H_paniculata_contig15_2969_1).
- S-adenosyl-L-methionine + a guanine1575 in 18S tRNA -> S-adenosyl-L-homocysteine + an N7-methylguanine1575 in 18S rRNA in the cytosol. RXN-15842, encoded by (H_paniculata_contig3155_8514_1) or (H_paniculata_contig4737_11768_1) or (H_paniculata_contig1528_3104_1).
- S-adenosyl-L-methionine + a cytosine2870 in 25S rRNA -> S-adenosyl-L-homocysteine + a 5-methylcytosine2870 in 25S rRNA + H+ in the cytosol. RXN-15843, encoded by (H_paniculata_contig2455_6654_1) or (H_paniculata_contig50_12228_1) or (H_paniculata_contig6585_14452_1) or (H_paniculata_contig13473_2160_1) or (H_paniculata_contig2455_6654_1 and H_paniculata_contig13473_2160_1) or (H_paniculata_contig42692_10916_1 and H_paniculata_contig5423_12870_1) or (H_paniculata_contig79065_15934_1).
- S-adenosyl-L-methionine + a cytosine2278 in 25S rRNA -> S-adenosyl-L-homocysteine + a 5-methylcytosine2278 in 25S rRNA + H+ in the cytosol. RXN-15844, encoded by H_paniculata_contig359_9529_1.
- S-adenosyl-L-methionine + a uracil2634 in 25S rRNA -> S-adenosyl-L-homocysteine + an N3-methyluracil2634 in 25S rRNA + H+ in the cytosol. 16S rRNA (uracil1498-N3)-methyltransferase, encoded by (H_paniculata_contig3309_8877_1) or (H_paniculata_contig11725_1105_1) or (H_paniculata_contig20548_5327_1) or (H_paniculata_contig32572_8759_1 and H_paniculata_contig45674_11449_1 and H_paniculata_contig34007_9087_1) or (H_paniculata_contig32572_8759_1 and H_paniculata_contig45674_11449_1 and H_paniculata_contig34007_9087_1 and H_paniculata_contig20548_5327_1) or (H_paniculata_contig41697_10709_1) or (H_paniculata_contig32572_8759_1) or (H_paniculata_contig34007_9087_1).
- UDP-α-D-galactose + 1-oleoyl-2-palmitoyl-sn-glycerol <-> 1-18:1-2-16:0-monogalactosyldiacylglycerol + UDP + H+ in the cytosol. RXN-16027, encoded by (H_paniculata_contig19540_4948_1 and H_paniculata_contig8872_16763_1) or (H_paniculata_contig3969_10292_1) or (H_paniculata_contig19540_4948_1) or (H_paniculata_contig8872_16763_1) or (H_paniculata_contig3882_10133_1) or (H_paniculata_contig3882_10133_1 and H_paniculata_contig3882_10134_1) or (H_paniculata_contig3882_10134_1).
- a 2-acylglycerol -> a 1-monoglyceride in the cytosol. RXN-1603, no gene assigned.
- 1-stearoyl-2-palmitoyl-sn-glycerol 3-phosphate + H2O <-> 1-stearoyl-2-palmitoyl-sn-glycerol + phosphate in the cytosol. RXN-16030, encoded by (H_paniculata_contig7647_15643_1) or (H_paniculata_contig175_4143_1) or (H_paniculata_contig5644_13176_1) or (H_paniculata_contig665_14528_1) or (H_paniculata_contig15232_3084_1) or (H_paniculata_contig4296_10979_1) or (H_paniculata_contig4104_10577_1).
- a [glycerolipid]-palmitate + dioxygen + 2 a reduced ferredoxin [iron-sulfur] cluster + 2 H+ -> a [glycerolipid]-(3E)-hexadec-3-enoate + 2 H2O + 2 an oxidized ferredoxin [iron-sulfur] cluster in the cytosol. RXN-16053, encoded by (H_paniculata_contig4741_11780_1) or (H_paniculata_contig23448_6329_1 and H_paniculata_contig22025_5826_1) or (H_paniculata_contig23448_6329_1) or (H_paniculata_contig22025_5826_1).
- a 1-lysophosphatidylcholine + H2O -> a carboxylate + sn-glycero-3-phosphocholine + H+ in the cytosol. 2-lysophosphatidylcholine acylhydrolase, encoded by H_paniculata_contig3807_9984_1.
- a [sulfatase]-L-cysteine + dioxygen + 2 a thiol -> a disulfide + a [sulfatase]-3-oxo-L-alanine + hydrogen sulfide + H2O in the cytosol. RXN-16226, encoded by (H_paniculata_contig626_14018_1) or (H_paniculata_contig965_17340_1).
- a 1-phosphatidyl-1D-myo-inositol + H2O -> a 1,2-diacyl-sn-glycerol + 1D-myo-inositol 1-monophosphate + H+ in the cytosol. RXN-16261, encoded by (H_paniculata_contig6586_14455_1) or (H_paniculata_contig20801_5409_1 and H_paniculata_contig709_15052_1) or (H_paniculata_contig16071_3518_1) or (H_paniculata_contig10718_456_1) or (H_paniculata_contig17016_3933_1 and H_paniculata_contig10718_456_1).
- 3-({[(2R,3R)-3-carbamoyloxiran-2-yl]carbonyl}amino)-L-alanine + L-valine + ATP <-> dapdiamide E + ADP + phosphate + H+ in the cytosol. RXN-16294, encoded by (H_paniculata_contig13140_1963_1) or (H_paniculata_contig22052_5837_1).
- ATP + a [mitogen-activated protein kinase]-L-tyrosine <-> a [mitogen-activated protein kinase] L-tyrosine phosphate + ADP + H+ in the cytosol. MAP kinase kinase, encoded by (H_paniculata_contig5011_12254_1) or (H_paniculata_contig2564_6984_1) or (H_paniculata_contig11289_823_1) or (H_paniculata_contig22493_5986_1) or (H_paniculata_contig3516_9359_1) or (H_paniculata_contig7844_15871_1) or (H_paniculata_contig7844_15871_1 and H_paniculata_contig2564_6984_1) or (H_paniculata_contig5163_12490_1) or (H_paniculata_contig13175_1989_1) or (H_paniculata_contig3516_9359_1 and H_paniculata_contig11289_823_1) or (H_paniculata_contig1288_1807_1) or (H_paniculata_contig328_8800_1) or (H_paniculata_contig955_17271_1) or (H_paniculata_contig5011_12255_1).
- 3-aci-nitropropanoate + dioxygen -> 3-oxopropanoate + nitrite + Unspecified__45__Degradation__45__Products_c in the cytosol. RXN-16322, encoded by H_paniculata_contig3156_8516_1.
- biocytin + H2O -> biotin + L-lysine in the cytosol. RXN-16474, encoded by predicted_S_rigidula_F_contig26641_1_1_vs_H-paniculata_contig1782.
- L-lysine + acetyl phosphate -> phosphate + H+ + N6-acetyl-L-lysine in the cytosol. lysine N-acetyltransferase activity, acting on acetyl phosphate as donor, encoded by (H_paniculata_contig35168_9361_1) or (H_paniculata_contig4325_11034_1) or (H_paniculata_contig8059_16065_1) or (H_paniculata_contig11834_1176_1) or (H_paniculata_contig4298_10981_1) or (H_paniculata_contig2488_6756_1) or (H_paniculata_contig22029_5827_1).
- a cytidine34 in tRNAIle2 + L-lysine + ATP -> a lysidine34 in tRNAIle2 + AMP + diphosphate + 2 H+ in the cytosol. L-lysine:[tRNAIle2]-cytidine34 ligase (AMP-forming), encoded by H_paniculata_contig4536_11397_1.
- an apo-[LYS2 L-2-aminoadipyl-carrier-protein] + coenzyme A -> adenosine 3',5'-bisphosphate + a holo-[LYS2 L-2-aminoadipyl-carrier-protein] + H+ in the cytosol. holo-[acyl-carrier-protein] synthase, encoded by (H_paniculata_contig14372_2629_1) or (H_paniculata_contig3607_9577_1) or (H_paniculata_contig116_1032_1).
- dolichyl diphosphooligosaccharide + a [protein]-L-asparagine <-> a dolichyl diphosphate + a [protein]-L-asparagine-[oligosaccharide] + H+ in the cytosol. 2.4.1.119-RXN, encoded by (H_paniculata_contig7843_15869_1) or (H_paniculata_contig13410_2130_1) or (H_paniculata_contig7282_15257_1) or (H_paniculata_contig2694_7370_1) or (H_paniculata_contig1421_2561_1) or (H_paniculata_contig21359_5611_1) or (H_paniculata_contig6479_14305_1) or (H_paniculata_contig1758_4181_1) or (H_paniculata_contig2475_6713_1 and H_paniculata_contig2475_6715_1) or (H_paniculata_contig28822_7855_1).
- a dolichyl diphosphate + H2O <-> a dolichyl phosphate + H+ + phosphate in the cytosol. DOLICHYLDIPHOSPHATASE-RXN, encoded by (H_paniculata_contig175_4143_1) or (H_paniculata_contig665_14528_1).
- NADPH -> 1,2-dihydro-β-NADP in the cytosol. RXN-16765, no gene assigned.
- UDP-α-D-glucose + ergosterol -> H+ + ergosterol 3-O-β-D-glucoside + UDP in the cytosol. RXN-16975, encoded by H_paniculata_contig41418_10650_1.
- ATP + a [lipoyl-carrier protein]-L-lysine + (R)-lipoate -> a [lipoyl-carrier protein]-N6-[(R)-lipoyl]-L-lysine + AMP + diphosphate + H+ in the cytosol. RXN-17127, encoded by (H_paniculata_contig955_17271_1) or (H_paniculata_contig18410_4520_1) or (H_paniculata_contig15931_3437_1).
- L-phenylalanine + dioxygen + H2O -> 3-phenyl-2-oxopropanoate + ammonia + hydrogen peroxide + H+ in the cytosol. L-Phenylalanine:oxygen oxidoreductase (deaminating), encoded by (H_paniculata_contig41762_10725_1) or (H_paniculata_contig18286_4471_1).
- 3-phenyl-2-oxopropanoate <-> enol-phenylpyruvate in the cytosol. Phenylpyruvate keto-enol-isomerase, no gene assigned.
- a [protein]-Nπ-phospho-L-histidine + H2O -> a [protein]-L-histidine + phosphate in the cytosol. RXN-17131, encoded by H_paniculata_contig13413_2131_1.
- S-adenosyl-L-methionine + a [protein]-L-histidine -> S-adenosyl-L-homocysteine + a [protein] Nτ-methyl-histidine + H+ in the cytosol. S-adenosyl methionine:protein-histidine N-methyltransferase, encoded by H_paniculata_contig7483_15466_1.
- ATP + a [protein]-L-histidine -> ADP + H+ + a [protein]-N-phospho-L-histidine in the cytosol. 2.7.13.3-RXN, encoded by (H_paniculata_contig6421_14230_1) or (H_paniculata_contig8571_16540_1) or (H_paniculata_contig4034_10444_1) or (H_paniculata_contig3984_10329_1) or (H_paniculata_contig10320_213_1) or (H_paniculata_contig21746_5748_1) or (H_paniculata_contig2692_7363_1) or (H_paniculata_contig7488_15469_1) or (H_paniculata_contig442_11177_1) or (H_paniculata_contig393_10219_1 and H_paniculata_contig970_17373_1) or (H_paniculata_contig9314_17097_1) or (H_paniculata_contig2654_7248_1) or (H_paniculata_contig6427_14236_1) or (H_paniculata_contig492_12093_1) or (H_paniculata_contig822_16243_1) or (H_paniculata_contig7744_15765_1) or (H_paniculata_contig11823_1171_1) or (H_paniculata_contig4623_11554_1) or (H_paniculata_contig4623_11553_1).
- a [protein]-N-phospho-L-histidine + H2O -> a [protein]-L-histidine + phosphate in the cytosol. RXN-17133, encoded by H_paniculata_contig13413_2131_1.
- a [protein]-Nτ-phospho-L-histidine + H2O -> a [protein]-L-histidine + phosphate in the cytosol. RXN-17132, encoded by H_paniculata_contig13413_2131_1.
- 3'-phosphoadenylyl-sulfate + a 1-O-alkyl-2-O-acyl-3-O-β-D-galactosyl-sn-glycerol -> adenosine 3',5'-bisphosphate + a seminolipid + H+ in the cytosol. RXN-17203, encoded by (H_paniculata_contig682_14740_1) or (H_paniculata_contig4852_11971_1) or (H_paniculata_contig2506_6819_1) or (H_paniculata_contig5675_13214_1) or (H_paniculata_contig6840_14766_1) or (H_paniculata_contig21359_5611_1) or (H_paniculata_contig2456_6656_1) or (H_paniculata_contig2506_6819_1 and H_paniculata_contig4852_11971_1) or (H_paniculata_contig3101_8386_1).
- geranylgeranyl bacteriochlorophyllide a + 3 NADPH + 3 H+ -> bacteriochlorophyll a + 3 NADP+ in the cytosol. RXN-17426, encoded by H_paniculata_contig1798_4332_1.
- geranylgeranyl bacteriopheophytin + 3 NADPH + 3 H+ -> bacteriopheophytin a + 3 NADP+ in the cytosol. RXN-17427, encoded by H_paniculata_contig1798_4332_1.
- geranylgeranyl chlorophyll a + 3 NADPH + 3 H+ -> chlorophyll a + 3 NADP+ in the cytosol. RXN-17428, encoded by H_paniculata_contig1798_4332_1.
- geranylgeranyl bacteriochlorophyllide b + 3 NADPH + 3 H+ -> bacteriochlorophyll b + 3 NADP+ in the cytosol. RXN-17483, encoded by H_paniculata_contig1798_4332_1.
- glyoxal + dioxygen + H2O -> glyoxylate + hydrogen peroxide + H+ in the cytosol. RXN-17511, encoded by (H_paniculata_contig3669_9701_1 and H_paniculata_contig6000_13671_1 and H_paniculata_contig2951_8029_1 and H_paniculata_contig5051_12315_1) or (H_paniculata_contig17818_4261_1) or (H_paniculata_contig7408_15386_1) or (H_paniculata_contig18133_4397_1 and H_paniculata_contig5441_12895_1 and H_paniculata_contig3224_8685_1 and H_paniculata_contig7676_15675_1 and H_paniculata_contig5793_13385_1 and H_paniculata_contig1530_3117_1) or (H_paniculata_contig10393_263_1) or (H_paniculata_contig7408_15386_1 and H_paniculata_contig9301_17085_1 and H_paniculata_contig3669_9701_1 and H_paniculata_contig66229_14497_1 and H_paniculata_contig2951_8029_1 and H_paniculata_contig6000_13671_1 and H_paniculata_contig63112_14097_1 and H_paniculata_contig5051_12315_1 and H_paniculata_contig9_16849_1 and H_paniculata_contig5588_13102_1) or (H_paniculata_contig5588_13102_1) or (H_paniculata_contig9421_17179_1) or (H_paniculata_contig66229_14497_1) or (H_paniculata_contig3669_9701_1) or (H_paniculata_contig6000_13671_1 and H_paniculata_contig5051_12315_1) or (H_paniculata_contig9301_17085_1 and H_paniculata_contig63112_14097_1) or (H_paniculata_contig1134_867_1 and H_paniculata_contig4986_12195_1 and H_paniculata_contig7408_15385_1) or (H_paniculata_contig10393_264_1) or (H_paniculata_contig1060_392_1) or (H_paniculata_contig13709_2285_1) or (H_paniculata_contig4188_10750_1) or (H_paniculata_contig4986_12194_1) or (H_paniculata_contig9301_17084_1) or (H_paniculata_contig4040_10456_1).
- a protein that ends with a CaaX sequence + (2E,6E)-farnesyl diphosphate -> a farnesylated protein that ends with a CaaX sequence + diphosphate in the cytosol. RXN-17573, encoded by (H_paniculata_contig35_9314_1) or (H_paniculata_contig333_8920_1) or (H_paniculata_contig10907_592_1).
- a farnesylated protein that ends with a CaaX sequence + H2O -> a [protein] C-terminal S-farnesyl-L-cysteine + a tripeptide in the cytosol. Ste24 endopeptidase, encoded by H_paniculata_contig1107_694_1.
- S-adenosyl-L-methionine + a [protein] C-terminal S-farnesyl-L-cysteine -> a [protein] C-terminal S-farnesyl-L-cysteine methyl ester + S-adenosyl-L-homocysteine in the cytosol. 2.1.1.100-RXN, encoded by (H_paniculata_contig22206_5899_1) or (H_paniculata_contig5308_12711_1).
- H2O + a [protein] C-terminal S-farnesyl-L-cysteine methyl ester -> a [protein] C-terminal S-farnesyl-L-cysteine + H+ + methanol in the cytosol. RXN-8409, encoded by (H_paniculata_contig320_8616_1) or (H_paniculata_contig2483_6741_1).
- methanol + hydrogen peroxide -> formaldehyde + 2 H2O in the cytosol. Hydorogen-peroxide:hydrogen-peroxide oxidoreductase, encoded by (H_paniculata_contig3357_8987_1 and H_paniculata_contig4491_11306_1 and H_paniculata_contig8896_16777_1 and H_paniculata_contig12030_1298_1 and H_paniculata_contig37477_9862_1) or (H_paniculata_contig5117_12424_1).
- anthraniloyl-CoA + methanol <-> coenzyme A + O-methyl anthranilate in the cytosol. anthraniloyl-CoA:methanol O-anthraniloyltransferase, encoded by H_paniculata_contig17323_4073_1.
- 2-hydroxyisobutyramide + H2O -> 2-hydroxy-2-methylpropanoate + ammonium in the cytosol. RXN-17608, encoded by H_paniculata_contig766_15655_1.
- hydroxyacetone + dioxygen + a reduced [NADPH-hemoprotein reductase] -> methylglyoxal + 2 H2O + an oxidized [NADPH-hemoprotein reductase] in the cytosol. RXN-17627, encoded by (H_paniculata_contig27166_7429_1 and H_paniculata_contig2178_5757_1) or (H_paniculata_contig462_11540_1) or (H_paniculata_contig27166_7429_1).
- methylglyoxal + H2O -> (R)-lactate + H+ in the cytosol. glyoxalase III, encoded by (H_paniculata_contig402_10412_1) or (H_paniculata_contig393_10219_1 and H_paniculata_contig970_17373_1) or (H_paniculata_contig4049_10473_1).
- methylglyoxal + dioxygen + H2O -> pyruvate + hydrogen peroxide + H+ in the cytosol. RXN-17510, encoded by (H_paniculata_contig17818_4261_1) or (H_paniculata_contig7408_15386_1) or (H_paniculata_contig3669_9701_1 and H_paniculata_contig6000_13671_1 and H_paniculata_contig2951_8029_1 and H_paniculata_contig5051_12315_1) or (H_paniculata_contig18133_4397_1 and H_paniculata_contig5441_12895_1 and H_paniculata_contig3224_8685_1 and H_paniculata_contig7676_15675_1 and H_paniculata_contig5793_13385_1 and H_paniculata_contig1530_3117_1) or (H_paniculata_contig10393_263_1) or (H_paniculata_contig7408_15386_1 and H_paniculata_contig9301_17085_1 and H_paniculata_contig3669_9701_1 and H_paniculata_contig66229_14497_1 and H_paniculata_contig2951_8029_1 and H_paniculata_contig6000_13671_1 and H_paniculata_contig63112_14097_1 and H_paniculata_contig5051_12315_1 and H_paniculata_contig9_16849_1 and H_paniculata_contig5588_13102_1) or (H_paniculata_contig5588_13102_1) or (H_paniculata_contig9421_17179_1) or (H_paniculata_contig66229_14497_1) or (H_paniculata_contig3669_9701_1) or (H_paniculata_contig6000_13671_1 and H_paniculata_contig5051_12315_1) or (H_paniculata_contig9301_17085_1 and H_paniculata_contig63112_14097_1) or (H_paniculata_contig1134_867_1 and H_paniculata_contig4986_12195_1 and H_paniculata_contig7408_15385_1) or (H_paniculata_contig1060_392_1) or (H_paniculata_contig13709_2285_1) or (H_paniculata_contig4188_10750_1) or (H_paniculata_contig4986_12194_1) or (H_paniculata_contig9301_17084_1) or (H_paniculata_contig4040_10456_1).
- methylglyoxal + a [protein]-L-arginine -> an Nω-(1-hydroxy-2-oxopropyl)-[protein]-L-arginine in the cytosol. RXN-17629, no gene assigned.
- H2O + an Nω-(1-hydroxy-2-oxopropyl)-[protein]-L-arginine -> a [protein]-L-arginine + (R)-lactate + H+ in the cytosol. RXN-17630, encoded by (H_paniculata_contig1989_5080_1) or (H_paniculata_contig4049_10473_1) or (H_paniculata_contig393_10219_1 and H_paniculata_contig970_17373_1).
- a [protein]-L-arginine + NAD+ -> a protein-Nω-(ADP-D-ribosyl)-L-arginine + nicotinamide + H+ in the cytosol. ADP-ribosyltransferase, encoded by H_paniculata_contig1102_667_1.
- an ADP-D-ribosyl acceptor + NAD+ <-> an ADP-D-ribosyl acceptor + nicotinamide + H+ in the cytosol. NAD+:poly(adenosine diphosphate D-ribose)ADP-D-ribosyltransferase, encoded by (H_paniculata_contig11595_1027_1) or (H_paniculata_contig11595_1026_1) or (H_paniculata_contig1102_667_1) or (H_paniculata_contig7084_15044_1) or (H_paniculata_contig2335_6295_1) or (H_paniculata_contig7178_15155_1) or (H_paniculata_contig8613_16575_1) or (H_paniculata_contig24204_6558_1) or (H_paniculata_contig6254_14011_1) or (H_paniculata_contig37421_9853_1 and H_paniculata_contig19564_4954_1 and H_paniculata_contig239_6461_1) or (H_paniculata_contig19564_4955_1 and H_paniculata_contig16657_3758_1 and H_paniculata_contig239_6462_1) or (H_paniculata_contig11595_1027_1 and H_paniculata_contig11595_1026_1) or (H_paniculata_contig7427_15409_1) or (H_paniculata_contig239_6462_1 and H_paniculata_contig19564_4955_1 and H_paniculata_contig16657_3758_1 and H_paniculata_contig37421_9853_1 and H_paniculata_contig19564_4954_1 and H_paniculata_contig239_6461_1) or (H_paniculata_contig11595_1027_1 and H_paniculata_contig11595_1026_1 and H_paniculata_contig6254_14011_1) or (H_paniculata_contig239_6462_1) or (H_paniculata_contig34360_9172_1) or (H_paniculata_contig1838_4501_1 and H_paniculata_contig5221_12589_1).
- S-adenosyl-L-methionine + nicotinamide -> S-adenosyl-L-homocysteine + 1-methylnicotinamide in the cytosol. S-Adenosyl-L-methionine:nicotinamide N-methyltransferase, encoded by (H_paniculata_contig2966_8057_1) or (H_paniculata_contig2775_7593_1) or (H_paniculata_contig2239_5959_1) or (H_paniculata_contig7142_15122_1) or (H_paniculata_contig4334_11051_1) or (H_paniculata_contig7483_15466_1) or (H_paniculata_contig2105_5502_1) or (H_paniculata_contig4081_10536_1) or (H_paniculata_contig17418_4112_1) or (H_paniculata_contig9956_17538_1).
- 2 S-adenosyl-L-methionine + a [protein]-L-arginine -> 2 S-adenosyl-L-homocysteine + a [protein]-Nω,N'ω-dimethyl-L-arginine + 2 H+ in the cytosol. protein-arginine omega-N symmetric methyltransferase, encoded by (H_paniculata_contig153_3114_1) or (H_paniculata_contig5998_13658_1) or (H_paniculata_contig426_10886_1) or (H_paniculata_contig665_14528_1) or (H_paniculata_contig426_10885_1) or (H_paniculata_contig6304_14085_1) or (H_paniculata_contig5341_12756_1 and H_paniculata_contig426_10885_1) or (H_paniculata_contig2489_6761_1) or (H_paniculata_contig5341_12756_1).
- 2 S-adenosyl-L-methionine + a [protein]-L-arginine -> 2 S-adenosyl-L-homocysteine + a [protein]-Nω,Nω-dimethyl-L-arginine + 2 H+ in the cytosol. protein-arginine omega-N asymmetric methyltransferase, encoded by (H_paniculata_contig4652_11607_1) or (H_paniculata_contig11386_887_1) or (H_paniculata_contig387_10108_1) or (H_paniculata_contig426_10885_1) or (H_paniculata_contig12746_1728_1) or (H_paniculata_contig426_10886_1) or (H_paniculata_contig6221_13968_1) or (H_paniculata_contig5341_12756_1 and H_paniculata_contig426_10885_1) or (H_paniculata_contig5998_13658_1) or (H_paniculata_contig3656_9676_1) or (H_paniculata_contig5341_12756_1) or (H_paniculata_contig3882_10135_1 and H_paniculata_contig22833_6098_1).
- an Nω-(1-hydroxy-2-oxopropyl)-[protein]-L-arginine -> a [protein]-L-lysine-N-2-(4,5-dihydro-4-methyl-1H-imidazol-4,5-diol) + H+ in the cytosol. RXN-17635, no gene assigned.
- a [protein]-L-lysine-N-2-(4,5-dihydro-4-methyl-1H-imidazol-4,5-diol) -> a [protein]-L-lysine-N-2-(4,5-dihydro-4-methyl-1H-imidazol-5-one) + H2O in the cytosol. RXN-17636, no gene assigned.
- D-threitol + NADP+ <-> D-erythrulose + NADPH + H+ in the cytosol. D-threitol:NADP+ oxidoreductase, encoded by (H_paniculata_contig12710_1700_1) or (H_paniculata_contig14448_2674_1).
- p-nitrophenyl-α-D-galactopyranoside + H2O -> Galactose + 4-nitrophenol + H+ in the cytosol. alpha-galactosidase, encoded by (H_paniculata_contig2367_6397_1) or (H_paniculata_contig4746_11790_1) or (H_paniculata_contig4746_11790_1 and H_paniculata_contig2367_6397_1).
- H2O + a [DNA]-(3')-diphospho-(5')-guanosine -> a [DNA]-nucleotide-3'-phosphate + GMP + 2 H+ in the cytosol. RXN-17912, encoded by H_paniculata_contig4157_10680_1.
- an adenosine-5'-diphospho-5'-[DNA] + H2O -> AMP + a 5'-phospho-[DNA] + 2 H+ in the cytosol. RXN-17913, encoded by H_paniculata_contig4157_10680_1.
- H2O + an adenosine-5'-diphospho-5'-(ribonucleotide)-[DNA] -> AMP + a 5'-phospho-(ribonucleotide)-[DNA] + 2 H+ in the cytosol. RXN-17914, encoded by H_paniculata_contig4157_10680_1.
- guaosine-5'-diphospho-5'-[DNA] + H2O -> GMP + 2 H+ + a 5'-phospho-[DNA] in the cytosol. RXN-17915, encoded by H_paniculata_contig4157_10680_1.
- diphosphate + ADP-D-ribose -> ATP + D-ribose 5-phosphate + H+ in the cytosol. RXN-17997, encoded by H_paniculata_contig3142_8487_1.
- carbonic acid <-> hydrogencarbonate + H+ in the cytosol. RXN-18031, no gene assigned.
- cyanate + hydrogencarbonate + 3 H+ -> ammonium + 2 CO2 in the cytosol. Cyanate aminohydrolase, encoded by H_paniculata_contig12079_1315_1.
- hydrogencarbonate <-> carbonate + H+ in the cytosol. RXN-18032, no gene assigned.
- 2 ATP + hydrogencarbonate + ammonia -> 2 ADP + phosphate + carbamoyl phosphate + H+ in the cytosol. carbamoyl-phosphate synthase (ammonia), encoded by (H_paniculata_contig6049_13729_1) or (H_paniculata_contig18251_4449_1) or (H_paniculata_contig6049_13729_1 and H_paniculata_contig2743_7507_1) or (H_paniculata_contig2743_7506_1) or (H_paniculata_contig2743_7507_1) or (H_paniculata_contig4127_10618_1) or (H_paniculata_contig4127_10619_1 and H_paniculata_contig4127_10618_1).
- carbamoyl phosphate -> cyanate + phosphate + H+ in the cytosol. RXN-17753, no gene assigned.
- a 2-[(ω-methylsulfanyl)alkyl]malate <-> a 3-[(ω-methylsulfanyl)alkyl]malate in the cytosol. RXN-18196, encoded by H_paniculata_contig35604_9453_1.
- 3-ethyl-2-oxosuccinate + H+ -> 2-oxovalerate + CO2 in the cytosol. RXN-18211, no gene assigned.
- L-djenkolate + H2O -> S-(sulfanylmethyl)-L-cysteine + pyruvate + ammonium in the cytosol. RXN-18212, encoded by (H_paniculata_contig3454_9219_1) or (H_paniculata_contig13026_1898_1) or (H_paniculata_contig10129_107_1) or (H_paniculata_contig36468_9654_1) or (H_paniculata_contig6691_14583_1) or (H_paniculata_contig23541_6357_1).
- UDP-α-D-galactose + an N-acetyl-α-D-galactosaminide -> a type 3 histo-blood group antigen precursor disaccharide + UDP + H+ in the cytosol. glycoprotein-N-acetylgalactosamine 3-beta-galactosyltransferase, encoded by (H_paniculata_contig1195_1239_1) or (H_paniculata_contig4261_10893_1) or (H_paniculata_contig26315_7187_1) or (H_paniculata_contig5425_12874_1).
- CMP-N-acetyl-β-neuraminate + a type 3 histo-blood group antigen precursor disaccharide -> an N-acetyl-α-neuraminyl-(2->3)-β-D-galactosyl-(1->3)-N-acetyl-α-D-galactosaminyl-R + CMP + H+ in the cytosol. CMP-N-acetylneuraminate:glycano-1,3-(N-acetyl-alpha-D-galactosaminyl)-glycoprotein alpha-2,6-N-acetylneuraminyltransferase, encoded by H_paniculata_contig2650_7236_1.
- a folate + NADPH + H+ -> a 7,8-dihydrofolate + NADP+ in the cytosol. RXN-18357, encoded by (H_paniculata_contig12227_1419_1) or (H_paniculata_contig475_11797_1).
- (2Z,4Z)-2-chloro-3-hydroxyhexa-2,4-dienedioate <-> 5-chloromaleylacetate in the cytosol. RXN-18364, no gene assigned.
- myristoyl-CoA + L-carnitine <-> O-myristoyl-L-carnitine + coenzyme A in the cytosol. RXN-18370, encoded by (H_paniculata_contig3556_9447_1) or (H_paniculata_contig7195_15171_1) or (H_paniculata_contig3524_9386_1) or (H_paniculata_contig34040_9096_1 and H_paniculata_contig7860_15882_1) or (H_paniculata_contig3524_9386_1 and H_paniculata_contig7195_15171_1) or (H_paniculata_contig7860_15882_1).
- L-carnitine + decanoyl-CoA <-> O-decanoyl-L-carnitine + coenzyme A in the cytosol. RXN-18371, encoded by (H_paniculata_contig3556_9447_1) or (H_paniculata_contig3524_9386_1) or (H_paniculata_contig7195_15171_1) or (H_paniculata_contig3524_9386_1 and H_paniculata_contig7195_15171_1) or (H_paniculata_contig7860_15882_1) or (H_paniculata_contig34040_9096_1 and H_paniculata_contig7860_15882_1).
- stearoyl-CoA + L-carnitine <-> O-stearoyl-L-carnitine + coenzyme A in the cytosol. RXN-18372, encoded by (H_paniculata_contig3556_9447_1) or (H_paniculata_contig7195_15171_1) or (H_paniculata_contig3524_9386_1) or (H_paniculata_contig34040_9096_1 and H_paniculata_contig7860_15882_1) or (H_paniculata_contig3524_9386_1 and H_paniculata_contig7195_15171_1) or (H_paniculata_contig7860_15882_1).
- lauroyl-CoA + L-carnitine <-> O-lauroyl-L-carnitine + coenzyme A in the cytosol. RXN-18373, encoded by (H_paniculata_contig3556_9447_1) or (H_paniculata_contig7195_15171_1) or (H_paniculata_contig3524_9386_1) or (H_paniculata_contig3524_9386_1 and H_paniculata_contig7195_15171_1) or (H_paniculata_contig7860_15882_1) or (H_paniculata_contig34040_9096_1 and H_paniculata_contig7860_15882_1).
- a 7,8-dihydro-8-oxoguanine in DNA + H2O -> 7,8-dihydro-8-oxoguanine + a 5'-phospho-[DNA] + a [DNA]-nucleotide-3'-phosphate + 4-oxo-2-pentenal + 2 H+ in the cytosol. oxidized purine nucleobase lesion DNA N-glycosylase, encoded by (H_paniculata_contig129_1817_1) or (H_paniculata_contig5611_13131_1) or (H_paniculata_contig5345_12760_1) or (H_paniculata_contig1107_692_1).
- roseoflavin + ATP -> roseoflavin 5'-phosphate + ADP + H+ in the cytosol. RXN-18510, encoded by (H_paniculata_contig40377_10450_1) or (H_paniculata_contig3721_9814_1) or (H_paniculata_contig1786_4277_1) or (H_paniculata_contig3721_9814_1 and H_paniculata_contig1786_4277_1).
- roseoflavin 5'-phosphate + ATP + H+ -> roseoflavin adenine dinucleotide + diphosphate in the cytosol. RXN-18511, encoded by (H_paniculata_contig233_6276_1) or (H_paniculata_contig15814_3379_1) or (H_paniculata_contig3721_9814_1) or (H_paniculata_contig3721_9814_1 and H_paniculata_contig1786_4277_1) or (H_paniculata_contig40377_10450_1).
- pivalyl-CoA <-> 3-methylbutanoyl-CoA in the cytosol. RXN-18585, encoded by H_paniculata_contig3061_8296_1.
- Man8(GlcNAc)2-[protein] (isomer 8A1,2,3B1,3) + 3 H2O -> Man5(GlcNAc)2-[protein] (isomer 5A1,2) + 3 β-D-mannopyranose in the cytosol. RXN-18910, encoded by (H_paniculata_contig25936_7076_1) or (H_paniculata_contig14583_2745_1) or (H_paniculata_contig836_16375_1) or (H_paniculata_contig4766_11820_1) or (H_paniculata_contig1948_4925_1) or (H_paniculata_contig22670_6033_1) or (H_paniculata_contig782_15845_1) or (H_paniculata_contig3115_8425_1) or (H_paniculata_contig2162_5707_1) or (H_paniculata_contig4766_11820_1 and H_paniculata_contig22670_6033_1) or (H_paniculata_contig16779_3818_1).
- Man9GlcNAc2-[protein] (isomer 9A1,2,3B1,2,3) + 4 H2O -> Man5(GlcNAc)2-[protein] (isomer 5A1,2) + 4 β-D-mannopyranose in the cytosol. RXN-18911, encoded by (H_paniculata_contig25936_7076_1) or (H_paniculata_contig3115_8425_1) or (H_paniculata_contig782_15845_1) or (H_paniculata_contig4766_11820_1) or (H_paniculata_contig836_16375_1) or (H_paniculata_contig2162_5707_1) or (H_paniculata_contig22670_6033_1) or (H_paniculata_contig4766_11820_1 and H_paniculata_contig22670_6033_1) or (H_paniculata_contig16779_3818_1) or (H_paniculata_contig14583_2745_1) or (H_paniculata_contig1948_4925_1).
- Man9GlcNAc2-[protein] (isomer 9A1,2,3B1,2,3) + H2O -> a [protein]-L-aspartate + α-D-Man-(1→2)-α-D-Man-(1→2)-α-D-Man-(1→3)-[α-D-Man-(1→2)-α-D-Man-(1→3)-[α-D-Man-(1→2)-α-D-Man-(1→6)]-α-D-Man-(1→6)]-β-D-Man-(1→4)-β-D-GlcNAc-(1→4)-α-D-glucosaminylamine in the cytosol. RXN-18912, encoded by (H_paniculata_contig4470_11271_1) or (H_paniculata_contig574_13301_1) or (H_paniculata_contig5664_13200_1) or (H_paniculata_contig3759_9882_1) or (H_paniculata_contig7271_15245_1) or (H_paniculata_contig4470_11270_1).
- GDP-α-D-mannose + Man9GlcNAc2-[protein] (isomer 9A1,2,3,4B1,3) -> a [protein]-L-asparagine-[(mannosyl)10(N-acetylglucosaminyl)2] (isomer 8A1,2,3,4B1,2,4) + GDP + H+ in the cytosol. alpha-1,6-mannosyltransferase, encoded by (H_paniculata_contig1026_174_1 and H_paniculata_contig4886_12027_1) or (H_paniculata_contig1026_174_1) or (H_paniculata_contig4886_12027_1) or (H_paniculata_contig8306_16330_1).
- an S-prenyl-L-cysteine + dioxygen + H2O -> a polyprenal + hydrogen peroxide + L-cysteine in the cytosol. RXN-18932, encoded by H_paniculata_contig3732_9834_1.
- benzo[a]pyrene-4,5-oxide + H2O -> (4R,5R)-benzo[a]pyrene-trans-4,5-dihydrodiol in the cytosol. RXN-18933, encoded by H_paniculata_contig2238_5958_1.
- H2O + styrene oxide -> (1S)-1-phenylethane-1,2-diol in the cytosol. RXN-18934, encoded by H_paniculata_contig2238_5958_1.
- 2-arachidonoylglycerol + H2O -> glycerol + arachidonate + H+ in the cytosol. RXN-18935, encoded by H_paniculata_contig1719_4006_1.
- AZD1979 + H2O -> M1 in the cytosol. RXN-18936, encoded by H_paniculata_contig2238_5958_1.
- L-glutamine + ATP + H2O -> N5-phospho-L-glutamine + AMP + phosphate + 2 H+ in the cytosol. RXN-18998, encoded by H_paniculata_contig1468_2794_1.
- a [protein]-L-glutamine + serotonin -> a [protein] N6-[(5-hydroxy-1H-indol-3-yl)ethyl]-L-glutamine + ammonium in the cytosol. RXN-19236, encoded by (H_paniculata_contig1007_56_1 and H_paniculata_contig1894_4730_1) or (H_paniculata_contig6165_13884_1) or (H_paniculata_contig66705_14556_1) or (H_paniculata_contig1007_56_1).
- a 2-lysophosphatidylethanolamine + H2O -> a carboxylate + sn-glycero-3-phosphoethanolamine + H+ in the cytosol. RXN-19312, encoded by H_paniculata_contig3807_9984_1.
- {[4-({1-[5-(4-methoxyphenyl)-1,3,4-oxadiazole-2-carbonyl]azetidin-3-yl}oxy)phenyl]methyl}(methyl)[(3-methyloxetan-3-yl)methyl]amine + H2O -> 2-[({[4-({1-[5-(4-methoxyphenyl)-1,3,4-oxadiazole-2-yl}oxy)phenyl]methyl}(methyl)amino)methyl]-2-methylpropane-1,3-diol in the cytosol. RXN-19328, encoded by H_paniculata_contig2238_5958_1.
- 2 ATP + 2 cob(II)alamin + a [reduced flavoprotein] -> 2 adenosylcobalamin + 2 triphosphate + an [oxidized flavoprotein] + 2 H+ in the cytosol. RXN-19335, encoded by H_paniculata_contig436_11083_1.
- 2 ATP + 2 cob(II)yrinate a,c-diamide + a [reduced flavoprotein] -> 2 adenosyl-cob(III)yrinate a,c-diamide + 2 triphosphate + an [oxidized flavoprotein] + 2 H+ in the cytosol. RXN-19339, encoded by H_paniculata_contig436_11083_1.
- 1-(4-methoxyphenyl)-N-methyl-N-[(3-methyloxetan-3-yl)methyl]methanamine + H2O -> 2-{[(4-methoxybenzyl)(methyl)amino]methyl}-2-methylpropane-1,3-diol in the cytosol. RXN-19352, encoded by H_paniculata_contig2238_5958_1.
- 2 ATP + 2 cob(II)alamin-[CblC-CblD complex] + a [reduced flavoprotein] + 2 an apo-["base-off/His-on" B12-enzyme] -> 2 a holo-["base-off/His-on" B12-enzyme] + 2 triphosphate + an [oxidized flavoprotein] + 2 a [cyanocobalamin reductase CblC] + 2 a [cobalamin trafficking protein CblD] in the cytosol. RXN-19368, encoded by H_paniculata_contig436_11083_1.
- 2 ATP + 2 cob(II)alamin-[CblC-CblD complex] + a [reduced flavoprotein] + 2 an apo-methylmalonyl-CoA mutase -> 2 triphosphate + 2 adenosylcobalamin-[methylmalonyl-CoA mutase] + an [oxidized flavoprotein] + 2 a [cyanocobalamin reductase CblC] + 2 a [cobalamin trafficking protein CblD] in the cytosol. RXN-19369, encoded by H_paniculata_contig436_11083_1.
- amphetamine + dioxygen + NADPH -> N-(1-phenylpropan-2-yl)hydroxylamine + H2O + NADP+ in the cytosol. RXN-19391, encoded by (H_paniculata_contig600_13670_1) or (H_paniculata_contig49011_12062_1) or (H_paniculata_contig9011_16861_1) or (H_paniculata_contig1220_1397_1) or (H_paniculata_contig437_11097_1).
- N-(1-phenylpropan-2-yl)hydroxylamine + dioxygen + NADPH + H+ -> (E)-N-(1-phenylpropan-2-ylidene)hydroxylamine + 2 H2O + NADP+ in the cytosol. RXN-19392, encoded by (H_paniculata_contig9011_16861_1) or (H_paniculata_contig49011_12062_1) or (H_paniculata_contig600_13670_1) or (H_paniculata_contig437_11097_1) or (H_paniculata_contig1220_1397_1).
- methamphetamine + dioxygen + NADPH -> N-methyl-N-[(2S)-1-phenylpropan-2-yl]hydroxylamine + H2O + NADP+ in the cytosol. RXN-19393, encoded by (H_paniculata_contig9011_16861_1) or (H_paniculata_contig49011_12062_1) or (H_paniculata_contig600_13670_1) or (H_paniculata_contig437_11097_1) or (H_paniculata_contig1220_1397_1).
- N-methyl-N-[(2S)-1-phenylpropan-2-yl]hydroxylamine + dioxygen + NADPH + H+ -> (Z)-methyl(oxido)(1-phenylpropan-2-ylidene)azanium + 2 H2O + NADP+ in the cytosol. RXN-19394, encoded by (H_paniculata_contig9011_16861_1) or (H_paniculata_contig49011_12062_1) or (H_paniculata_contig600_13670_1) or (H_paniculata_contig437_11097_1) or (H_paniculata_contig1220_1397_1).
- an apo [peptidyl-carrier protein] + coenzyme A -> adenosine 3',5'-bisphosphate + a holo [peptidyl-carrier protein] + H+ in the cytosol. holo-[acyl-carrier-protein] synthase, encoded by (H_paniculata_contig14372_2629_1) or (H_paniculata_contig3607_9577_1) or (H_paniculata_contig116_1032_1).
- cyclic ADP-ribose + H2O -> 1-(5-phospho-β-D-ribosyl)-AMP + 3 H+ in the cytosol. RXN-19504, encoded by H_paniculata_contig8639_16597_1.
- felinine + H2O -> 3-methyl-3-sulfanylbutan-1-ol + pyruvate + ammonium in the cytosol. RXN-19547, encoded by (H_paniculata_contig6691_14583_1) or (H_paniculata_contig3454_9219_1) or (H_paniculata_contig13026_1898_1) or (H_paniculata_contig10129_107_1) or (H_paniculata_contig36468_9654_1) or (H_paniculata_contig23541_6357_1).
- S-(1-hydroxyhexan-3-yl)-L-cysteine + H2O -> 3-sulfanylhexan-1-ol + pyruvate + ammonium in the cytosol. RXN-19550, encoded by (H_paniculata_contig13026_1898_1) or (H_paniculata_contig3454_9219_1) or (H_paniculata_contig10129_107_1) or (H_paniculata_contig36468_9654_1) or (H_paniculata_contig6691_14583_1) or (H_paniculata_contig23541_6357_1).
- S-(4-hydroxy-3-methylbutan-2-yl)-L-cysteine + H2O -> 2-methyl-3-sulfanylbutan-1-ol + pyruvate + ammonium in the cytosol. RXN-19552, encoded by (H_paniculata_contig13026_1898_1) or (H_paniculata_contig3454_9219_1) or (H_paniculata_contig10129_107_1) or (H_paniculata_contig36468_9654_1) or (H_paniculata_contig6691_14583_1) or (H_paniculata_contig23541_6357_1).
- S-(5-hydroxypentan-3-yl)-L-cysteine + H2O -> 3-sulfanylpentan-1-ol + pyruvate + ammonium in the cytosol. RXN-19554, encoded by (H_paniculata_contig13026_1898_1) or (H_paniculata_contig3454_9219_1) or (H_paniculata_contig10129_107_1) or (H_paniculata_contig36468_9654_1) or (H_paniculata_contig6691_14583_1) or (H_paniculata_contig23541_6357_1).
- S-(4-hydroxy-2-methylpentan-2-yl)-L-cysteine + H2O -> 4-methyl-4-sulfanylpentan-2-ol + ammonium + pyruvate in the cytosol. RXN-19556, encoded by (H_paniculata_contig13026_1898_1) or (H_paniculata_contig3454_9219_1) or (H_paniculata_contig10129_107_1) or (H_paniculata_contig36468_9654_1) or (H_paniculata_contig6691_14583_1) or (H_paniculata_contig23541_6357_1).
- S-(4-oxo-2-methylpentan-2-yl)-L-cysteine + H2O -> pyruvate + ammonium + 4-methyl-4-sulfanylpentan-2-one in the cytosol. RXN-19558, encoded by (H_paniculata_contig13026_1898_1) or (H_paniculata_contig3454_9219_1) or (H_paniculata_contig10129_107_1) or (H_paniculata_contig36468_9654_1) or (H_paniculata_contig6691_14583_1) or (H_paniculata_contig23541_6357_1).